NADPH regeneration

Organism: Gallus gallus
Source: Reactome R-GGA-389542; GO: NADPH regeneration (GO:0006740)

Inferred computationally, by protein orthology, from the curated human pathway; names of forms and residue numbers follow that pathway's proteins.

References, PMID: 10521434, 21146583

Part of: Metabolism of cofactors

Steps, following the curated links (steps without a link are placed after those that make their inputs):

1. ACO1:4Fe-4S isomerises CIT to ISCIT
Reaction: Citrate → ISCIT
Location: cytosol
Enzyme or catalyst: ACO1:4Fe-4S, aconitate hydratase activity (EC 4.2.1.3)
Where:
  ISCIT = D-threo-isocitrate(3-)
  ACO1:4Fe-4S = complex of 4Fe-4S, ACO1
References, PMID: 1946430, 16407072, 8041788, 25550467
Follows, from another pathway: ACO1 binds 4Fe-4S (in Iron uptake and transport)
Next: step 3

2. isocitrate + NADP+ => 2-oxoglutarate + CO2 + NADPH + H+
Reaction: NADP+ + ISCIT → CO2 + NADPH + H+ + 2OG
Location: peroxisomal matrix
Enzyme or catalyst: IDH1 dimer, isocitrate dehydrogenase (NADP+) activity (EC 1.1.1.42)
Where:
  2OG = 2-oxoglutarate(2-)
  IDH1 dimer = complex of 2 IDH1
References, PMID: 15173171, 10521434
Leads on, in another pathway, to: phytanoyl-CoA + 2-oxoglutarate + O2 => 2-hydroxyphytanoyl-CoA + succinate + CO2 (in Alpha-oxidation of phytanate)

3. isocitrate + NADP+ => 2-oxoglutarate + CO2 + NADPH + H+
Reaction: ISCIT + NADP+ → CO2 + NADPH + H+ + 2OG
Location: cytosol
Enzyme or catalyst: IDH1 dimer, isocitrate dehydrogenase (NADP+) activity (EC 1.1.1.42)
References, PMID: 10521434, 15173171, 11083877

Members (2): ACO1, IDH1